Organism: Oryza sativa ssp. japonica
Source: MapMan bin assignment (PLAZA 5.0)

Genes assigned to this bin (2):
- LOC4333565 (probable translation initiation factor eIF-2B subunit delta)
- LOC4352805 (uncharacterized LOC4352805)

MapMan bin: Protein biosynthesis > translation initiation > Pre-Initiation Complex (PIC) module > eIF2 Met-tRNA binding factor activity > eIF2-GDP recycling complex (eIF2B) > component eIF2B-delta
Identifier: 17.4.1.2.3.4
Parent bin: Protein biosynthesis > translation initiation > Pre-Initiation Complex (PIC) module > eIF2 Met-tRNA binding factor activity > eIF2-GDP recycling complex (eIF2B)
